UDP-alpha-D-glucuronate biosynthesis in Chondromyces crocatus

Class: Nucleotide-sugar biosynthesis. Proteins placed by automatic annotation (unreviewed entries).

Sub-pathway: UDP-alpha-D-glucuronate from UDP-alpha-D-glucose
Step 1 of 1: UDP-glucose 6-dehydrogenase (EC 1.1.1.22). Genes: ugd (CMC5_037300, A0A0K1EFE3)
  UDP-alpha-D-glucose + 2 NAD(+) + H2O = UDP-alpha-D-glucuronate + 2 NADH + 3 H(+) [RHEA:23596]
